Organism: Digitaria exilis
Source: MapMan bin assignment (PLAZA 5.0)

Genes assigned to this bin (5):
Dexi3A01G0013850, Dexi3A01G0013860, Dexi3B01G0014100, Dexi4A01G0015550, Dexi4B01G0015460

MapMan bin: Lipid metabolism > glycerolipid biosynthesis > triacylglycerol > acyl-CoA:diacylglycerol acyltransferase activities > acyl-CoA:diacylglycerol acyltransferase (DGAT1)
Identifier: 5.2.3.1.1
Parent bin: Lipid metabolism > glycerolipid biosynthesis > triacylglycerol > acyl-CoA:diacylglycerol acyltransferase activities
